Organism: Pseudomonas agarici. Proteins placed by automatic annotation (unreviewed entries).

Member: UDP-glucose 4-epimerase (EC 5.1.3.2). Genes: AWM79_09045 (A0A0X1T057)
  UDP-alpha-D-glucose = UDP-alpha-D-galactose [RHEA:22168]

Pathway: galactose metabolism (carbohydrate metabolism) in Pseudomonas agarici.
